Organism: Zostera marina
Source: ZmarinaCyc enzyme list, placed on PMN pathways by enzyme name (computationally predicted pathway/genome database)

Steps:
1. a (2R,3S,4S)-leucoanthocyanidin + 2-oxoglutarate + dioxygen => a (4S)- 2,3-dehydroflavan-3,4-diol + succinate + CO2 + H2O (EC 1.14.20.4)
   enzyme: Anthocyanidin synthase, encoded by Zosma02g06370, Zosma04g04640
2. a (4S)- 2,3-dehydroflavan-3,4-diol + H+ => an anthocyanidin with a 3-hydroxy group + H2O (spontaneous)
3. UDP-α-D-glucose + an anthocyanidin with a 3-hydroxy group => an anthocyanidin-3-O-β-D-glucoside + UDP + H+ (EC 2.4.1.115)
   enzyme: anthocyanidin 3-O-glucosyltransferase, encoded by Zosma02g12000, Zosma02g12010, Zosma02g12020, Zosma01g00590

Genes (6): Zosma02g06370, Zosma04g04640, Zosma02g12000, Zosma02g12010, Zosma02g12020, Zosma01g00590

This is the pathway anthocyanin biosynthesis

Identifier: PWY-5125
Synonyms: cyanidin 3-O-glucoside biosynthesis
Pathway class: Anthocyanin Biosynthesis
Linked pathways: leucopelargonidin and leucocyanidin biosynthesis; (2R,3S,4S)-leucopelargonidin -> leucopelargonidin and leucocyanidin biosynthesis; (2R,3S,4S)-leucocyanidin -> leucopelargonidin and leucocyanidin biosynthesis
Evidence in the reference record: experimental
References: PMID 11130659, 14561507, 16084717, 15282635, 12828368, 11960739, 11820759, 14552794, 16106293, 11796114, 16494872, 10074715, 11316805, 12240335, 15647808, 15807784, 8819318, 11743081, 3970546, 16464150, 15882656, 12586894, 10938372, 14675436, 11117881, 12789508, 15860424

Summary (from the reference record of this pathway):
General background: Anthocyanins are water-soluble, secondary plant products that constitute a major subgroup (about 15 to 20%) of flavonoids. Almost all vascular plants possess basic anthocyanins such as pelargonidin-3-O-glucoside and cyaniding-3-O-glucoside (this pathway) responsible for the red to magenta coloration of flowers and fruits and delphinidin-3-O-glucoside (anthocyanin biosynthesis (delphinidin 3-O-glucoside)) introducing blue tones to the floral organs of plants [PMID 11130659]. Anthocyanins play important roles as pigments of flowers and fruits in numerous plants across the plant kingdom to attract insects for pollination and act as protectants against UV-B irradiation [PMID 14561507]. They also exhibit anti-oxidant activities and therefore may serve as potential anticancer [PMID 16084717] and anti-arteriosclerosis compounds in human health [PMID 15282635] [PMID 12828368] [PMID 11960739]. Anthocyanines constitute biological active metabolites that also modulate inter-species relationships being intimately connected with the co-existence of plants with, e.g. insects, mammals, and birds [PMID 11820759]. About the pathway: Enzymes: The crucial step in this pathway is the oxidation of leucoanthocyanidins to generate respective cyanidins. Despite of intensive research over the last years (e.g. [PMID 14552794] [PMID 16106293]) this enzymatic step is still not completely understood and requires further study. Anthocyanidin synthase (ANS), a 2-oxoglutarate iron-dependent oxygenase, catalyzes the penultimate step in the biosynthesis of the anthocyanin class of flavonoids [PMID 11796114]. Anthocyanidin synthase catalyzes the in vitro conversion of leucoanthocyanidins to dihydroflavonol and flavonol intermediates (cis- and trans-isoforms) and to a minor degree anthocyanidins. In addition, (+)-catechin was found to be accepted by the ANS forming a 4,4-dimer of the oxidized (+)-catechin [PMID 16494872]. The formation of colored anthocyanidins such as pelargonidin and cyanidin from colorless leucoanthocyanidins (leucopelargonidin, leucocyanidin) was detected by the ANS-catalyzed reaction in the presence of ferrous ion, 2-oxoglutarate and ascorbate, being followed by acidification with HCI [PMID 10074715]. It has been shown that recombinant ANSs from several model plant species, snapdragon, petunia, torenia, and maize, catalyze the formation of anthocyanidins in vitro through a 2-oxoglutarate-dependent oxidation of corresponding leucoanthocyanidins [PMID 11316805]. Assuming that the site of initial oxidation is the same for anthocyanidin and dihydroflavonol formation, evidence is presented for initial oxidation at the C-3 position of the flavonoid C-ring and for two bifurcating steps during catalysis by anthocyanidin synthase [PMID 12240335]. It is assumed that the anthocyanidin synthase proceeds via stereospecific hydroxylation at the C-3 atom of the leucocyanidins which furthermore spontaneously dehydrate and finally form stable isomers, i.e. anthocyanidin pseudobase (3-flaven-2,3-diol). The other enzyme of the pathway, UDPG: flavonoid 3-O-glucosyltransferase (3-UGT) is considered as a final enzyme necessary for producing the earliest stable anthocyanin molecules in plant cells. Glucosylation is one of the most prominent modifications of compounds involved in plant secondary metabolism and often represents final steps within a pathway [PMID 15647808]. Flavonoid 3-O-glucosyltransferases catalyzing red to magenta colored anthocyanins have been identified in many plant genera such as Arabidopsis [PMID 15807784] and Gentiana [PMID 8819318]. Regulation: The flavonoid biosynthetic pathway belongs to one of the most intensely studied areas of plant secondary metabolism [PMID 11743081] and provides probably the best-investigated regulatory system in plants [PMID 15860424]. It has long been suggested that enzymes involved in the phenylpropanoid and flavonoid pathweay form multienzyme complexes that channel substrates towards required metabolic routes and entail a complex regulation [PMID 3970546]. Anthocyanin and proanthocyanin biosynthesis is basically regulated by transcription factors with MYB or helix-loop-helix (HLH) domains and a WD40 protein. Those proteins are able to mutually interact in response to the demand of the plant resulting in the activation of corresponding structural pigmentation genes [PMID 16464150] [PMID 15882656] [PMID 12586894]. Little is known so far what regulates the regulators, but light and plant hormones have been established to be central to the expression of anthocyanin biosynthetic genes [PMID 16464150]. Transport: Anthocyanins are known to be accumulated in vacuoles where the acidic environment finally causes the alteration from colorless to colored pigments. A growing body of evidence specifies that flavonoid synthesis takes place in the cytoplasm indicating that a transport step is involved in the overall biosynthesis scheme [PMID 16464150]. Genes encoding glutathione S-transferases (GST's) linked to the sequestration of anthocyanins into the tonoplast have been found in Petunia (AN9) [PMID 10938372], carnation [PMID 12789508] and Arabidopsis (TT19) [PMID 14675436]. Besides transporters that bind to certain anthocyanins and carry them to the vacuole special intravacuolar bodies, i.e. anthocyanic vacuolar inclusions (AVIs) have been found to be involved in the transport and/or accumulation of anthocyanins. They appear to serve as anthocyanin traps concentrating the pigments (preferentially anthocyanidin 3,5-diglycosides) to a proteinaceous matrix [PMID 11117881].
